Organism: Aegilops tauschii
Source: MapMan bin assignment (PLAZA 5.0)

Genes assigned to this bin (2):
- AET4Gv20604700
- AET5Gv20157600

MapMan bin: Amino acid metabolism > biosynthesis > aspartate family > aspartate-derived amino acids > methionine > S-methylmethionine cycle > homocysteine S-methyltransferase
Identifier: 4.1.2.2.6.3.1
Parent bin: Amino acid metabolism > biosynthesis > aspartate family > aspartate-derived amino acids > methionine > S-methylmethionine cycle
